# Non-homologous end-joining - Tachysurus fulvidraco (yellow catfish)
KEGG pathway tfd03450
Organism: Tachysurus fulvidraco (yellow catfish) (Eukaryotes > Animals > Fishes > Siluriformes)
Projected from a reference pathway through KEGG orthologs, so not all of it need apply to this organism.
Class: Genetic Information Processing > Replication and repair

Nonhomologous end joining (NHEJ) eliminates DNA double-strand breaks (DSBs) by direct ligation. NHEJ involves binding of the KU heterodimer to double-stranded DNA ends, recruitment of DNA-PKcs (MRX complex in yeast), processing of ends, and recruitment of the DNA ligase IV (LIG4)-XRCC4 complex, which brings about ligation. A recent study shows that bacteria accomplish NHEJ using just two proteins (Ku and DNA ligase), whereas eukaryotes require many factors. NHEJ repairs DSBs at all stages of the cell cycle, bringing about the ligation of two DNA DSBs without the need for sequence homology, and so is error-prone.

Genes
dntt (113660969): DNA nucleotidylexotransferase isoform X1 [K00977; EC 2.7.7.31]
poll (113663836): DNA polymerase lambda isoform X1 [K03512; EC 2.7.7.7, 4.2.99.-]
polm (113638428): DNA-directed DNA/RNA polymerase mu isoform X3 [K03513; EC 2.7.7.7]
zgc:110269 (113638498): probable flap endonuclease 1 homolog isoform X1 [K04799; EC 3.1.-.-]
fen1 (113652823): flap endonuclease 1 [K04799; EC 3.1.-.-]
prkdc (113657371): DNA-dependent protein kinase catalytic subunit isoform X1 [K06642; EC 2.7.11.1]
lig4 (113648973): DNA ligase 4 [K10777; EC 6.5.1.1]
mre11a (113640330): double-strand break repair protein MRE11 isoform X1 [K10865]
rad50 (113647527): DNA repair protein RAD50 [K10866; EC 3.6.-.-]
xrcc6 (113637137): X-ray repair cross-complementing protein 6 [K10884]
xrcc5 (113645371): X-ray repair cross-complementing protein 5 isoform X1 [K10885]
xrcc4 (113638367): DNA repair protein XRCC4 isoform X1 [K10886]
dclre1c (113645766): protein artemis isoform X1 [K10887; EC 3.1.-.-]
nhej1 (113643230): non-homologous end-joining factor 1 isoform X1 [K10980]
